DNA replication in Burkholderia pseudomallei K96243

Class: Genetic information processing. Proteins placed by automatic annotation (unreviewed entries).

Member: ribonucleoside-diphosphate reductase (EC 1.17.4.1). Genes: BPSL2992 (Q63QN2), nrdB (BPSL2991, Q63QN3)
  a 2'-deoxyribonucleoside 5'-diphosphate + [thioredoxin]-disulfide + H2O = a ribonucleoside 5'-diphosphate + [thioredoxin]-dithiol [RHEA:23252]
